Chondrinema litorale WSW3-B12
=============================

Carbohydrate-active enzymes of this genome, by CAZy family (locus or protein name [GenBank protein]).
Taxonomy ID: 2994555
Lineage: cellular organisms; Bacteria; Pseudomonadati; FCB group; Bacteroidota/Chlorobiota group; Bacteroidota; Cytophagia; Cytophagales; Flammeovirgaceae; Chondrinema
Glycoside Hydrolases (GH) in 205 proteins; GlycosylTransferases (GT) in 83 proteins; Polysaccharide Lyases (PL) in 9 proteins; Carbohydrate Esterases (CE) in 21 proteins; Carbohydrate-Binding Modules (CBM) in 34 proteins

GH1
  OQ292_36180 [UZR99307.1]
GH2
  OQ292_36745 [UZR99420.1]
  OQ292_26250 [UZR97530.1]
  OQ292_27535 (UidA) [UZR97763.1]
  OQ292_30635 [UZR98358.1]
  OQ292_30895 [UZR98243.1]
  OQ292_24475 [UZR96856.1]
  OQ292_02165 [UZR94624.1]
  OQ292_27835 [UZR97823.1]
  OQ292_37430 [UZR99549.1]
  OQ292_26580 [UZR97593.1]
  OQ292_23530 [UZR97074.1]
  OQ292_31725 (fragment) [UZR98410.1]
  OQ292_36465 [UZR99489.1]
  OQ292_34715 [UZR99162.1]
  OQ292_26505 [UZR97578.1]
  OQ292_24470 [UZR96855.1]
  OQ292_24480 [UZR96857.1]
  OQ292_28065 [UZR97664.1]
GH3
  OQ292_10285 [UZR96193.1]
  OQ292_03565 [UZR94891.1]
  OQ292_26285 [UZR97624.1]
  OQ292_07830 [UZR95719.1]
  OQ292_02940 [UZR94771.1]
  OQ292_26100 [UZR97378.1]
  OQ292_20955 [UZR96621.1]
  OQ292_03570 [UZR94892.1]
  OQ292_04590 [UZR95093.1]
  OQ292_32205 [UZR98674.1]
  OQ292_10290 [UZR92254.1]
GH5
  OQ292_27850 [UZR97831.1]
  OQ292_32505 [UZR98732.1]
  OQ292_37695 [UZR99741.1]
  OQ292_12610 [UZR92699.1]
GH5+CBM6+CBM6
  OQ292_26310 [UZR97540.1]
GH5+CBM92
  OQ292_26105 [UZR97379.1]
GH9
  OQ292_23540 [UZR97076.1]
  OQ292_09920 [UZR96123.1]
  OQ292_29665 [UZR98169.1]
GH10
  OQ292_37435 [UZR99550.1]
  OQ292_21695 [UZR96281.1]
GH13
  OQ292_28575 [UZR97982.1]
  OQ292_08825 (TreS) [UZR95916.1]
  OQ292_07375 [UZR95628.1]
  OQ292_07090 [UZR95578.1]
  OQ292_18230 [UZR93788.1]
  OQ292_14305 [UZR93030.1]
  OQ292_15550 [UZR93271.1]
  OQ292_18235 [UZR93789.1]
  OQ292_18420 [UZR93825.1]
GH15
  OQ292_07970 [UZR95747.1]
GH16
  OQ292_31730 [UZR98411.1]
  OQ292_00275 [UZR94255.1]
GH18
  OQ292_26230 [UZR97403.1]
GH20
  OQ292_22420 [UZR96415.1]
  OQ292_30840 [UZR98232.1]
  OQ292_27195 [UZR97496.1]
  OQ292_21490 [UZR96721.1]
  OQ292_30105 [UZR98081.1]
  OQ292_22415 [UZR96414.1]
  OQ292_35380 [UZR99266.1]
GH23
  OQ292_08010 [UZR95755.1]
GH23+CBM50+CBM50
  OQ292_13640 [UZR92899.1]
GH27
  OQ292_26200 [UZR97397.1]
GH28
  OQ292_32075 [UZR98475.1]
  OQ292_33115 [UZR98834.1]
  OQ292_36525 [UZR99500.1]
  OQ292_34660 [UZR99151.1]
  OQ292_27885 [UZR97628.1]
GH29
  OQ292_35360 [UZR99262.1]
  OQ292_03005 [UZR94781.1]
  OQ292_34885 [UZR99059.1]
  OQ292_21425 [UZR96708.1]
  OQ292_25535 [UZR97266.1]
  OQ292_38870 [UZR99870.1]
  OQ292_34385 [UZR98940.1]
  OQ292_27200 [UZR97497.1]
GH29+CBM32
  OQ292_27455 [UZR97747.1]
GH30
  OQ292_26290 [UZR97625.1]
  OQ292_26585 [UZR97594.1]
GH31
  OQ292_35550 [UZR99185.1]
  OQ292_33075 [UZR98828.1]
GH32
  OQ292_20600 [UZR96552.1]
GH33
  OQ292_35660 [UZR99207.1]
GH35
  OQ292_25720 [UZR97303.1]
GH37
  OQ292_03755 (TreF) [UZR94927.1]
GH38
  OQ292_22260 [UZR96383.1]
  OQ292_01890 [UZR94569.1]
GH43
  OQ292_09825 [UZR96104.1]
  OQ292_27840 [UZR97824.1]
  OQ292_21660 [UZR96276.1]
  OQ292_09710 [UZR96081.1]
  OQ292_05420 [UZR95257.1]
  OQ292_21140 [UZR96657.1]
  OQ292_26950 [UZR97449.1]
  OQ292_25140 [UZR97187.1]
  OQ292_27860 [UZR97826.1]
  OQ292_26925 [UZR97620.1]
  OQ292_33700 [UZR98805.1]
  OQ292_26590 [UZR97595.1]
  OQ292_30890 [UZR98242.1]
  OQ292_10280 [UZR96192.1]
  OQ292_30065 [UZR98073.1]
  OQ292_33685 [UZR98802.1]
GH43+CBM91
  OQ292_22640 [UZR96459.1]
  OQ292_21480 [UZR96719.1]
  OQ292_16100 [UZR93377.1]
GH43+CBMnc
  OQ292_20990 [UZR96627.1]
GH43+GH43
  OQ292_26600 [UZR97597.1]
GH51
  OQ292_05850 [UZR95341.1]
  OQ292_33695 [UZR98804.1]
  OQ292_26595 [UZR97596.1]
  OQ292_36140 [UZR99417.1]
  OQ292_33690 [UZR98803.1]
GH67
  OQ292_24960 [UZR96951.1]
GH73
  OQ292_32940 [UZR98637.1]
  OQ292_39745 [UZS00076.1]
  OQ292_11920 [UZR92568.1]
  OQ292_11915 [UZR92567.1]
  OQ292_19110 [UZR93960.1]
GH73+CBM50+CBM50
  OQ292_17230 [UZR93595.1]
GH74
  OQ292_35545 [UZR99299.1]
GH76
  OQ292_26370 [UZR97551.1]
GH78
  OQ292_26225 [UZR97402.1]
  OQ292_26110 [UZR97380.1]
  OQ292_21085 [UZR96646.1]
  OQ292_37720 [UZR99746.1]
  OQ292_32805 [UZR98611.1]
  OQ292_23025 [UZR96974.1]
GH88
  OQ292_25670 [UZR97293.1]
  OQ292_32565 [UZR98744.1]
GH89
  OQ292_31680 [UZR98401.1]
  OQ292_22985 [UZR96966.1]
GH92
  OQ292_35090 [UZR99097.1]
  OQ292_29510 [UZR98138.1]
  OQ292_25850 [UZR97329.1]
  OQ292_27220 [UZR97501.1]
  OQ292_26915 [UZR97443.1]
  OQ292_21475 [UZR96718.1]
  OQ292_09965 [UZR96131.1]
  OQ292_38910 [UZR99878.1]
  OQ292_38935 (fragment) [UZR99883.1]
  OQ292_26360 [UZR97549.1]
  OQ292_32895 [UZR98629.1]
  OQ292_22980 [UZR96965.1]
  OQ292_32085 [UZR98477.1]
  OQ292_16105 [UZR93378.1]
GH95
  OQ292_09720 [UZR96083.1]
  OQ292_26920 [UZR97444.1]
  OQ292_21180 [UZR96663.1]
GH97
  OQ292_27235 [UZR97504.1]
  OQ292_01925 [UZR94576.1]
  OQ292_19665 [UZR94064.1]
GH105
  OQ292_28950 [UZR97846.1]
  OQ292_27295 [UZR97516.1]
  OQ292_31805 [UZR98426.1]
  OQ292_27880 [UZR97627.1]
  OQ292_33105 [UZR98896.1]
  OQ292_33120 [UZR98835.1]
GH106
  OQ292_34510 [UZR98965.1]
  OQ292_33080 [UZR98829.1]
  OQ292_33050 [UZR98823.1]
  OQ292_33300 [UZR98869.1]
GH109
  OQ292_25005 [UZR97161.1]
GH113
  OQ292_17355 [UZR93619.1]
GH115
  OQ292_21715 (fragment) [UZR96285.1]
GH117
  OQ292_33090 [UZR98830.1]
GH125
  OQ292_26365 [UZR97550.1]
  OQ292_09750 [UZR96089.1]
GH127
  OQ292_32090 [UZR98478.1]
  OQ292_07630 [UZR95679.1]
  OQ292_29550 [UZR98146.1]
  OQ292_36135 [UZR99416.1]
GH130
  OQ292_38915 [UZR99879.1]
  OQ292_39390 [UZR99957.1]
GH133
  OQ292_20085 [UZR94145.1]
GH140
  OQ292_26010 [UZR97360.1]
  OQ292_30520 [UZR98335.1]
  OQ292_22270 [UZR96385.1]
GH141
  OQ292_33255 [UZR98862.1]
GH143
  OQ292_32160 [UZR98665.1]
GH146
  OQ292_29555 [UZR98147.1]
GH154
  OQ292_37840 [UZR99767.1]
GH159
  OQ292_27845 [UZR97825.1]
  OQ292_37705 [UZR99743.1]
GH171
  OQ292_04865 [UZR95147.1]
  OQ292_25070 [UZR97174.1]
  OQ292_02475 [UZR94682.1]
GH172
  OQ292_05575 [UZR95288.1]
GH177
  OQ292_08470 [UZR95846.1]
  OQ292_09460 [UZR96035.1]
GH195
  OQ292_26930 [UZR97445.1]
  OQ292_26935 [UZR97446.1]
GHnc
  OQ292_01550 [UZR94503.1]
  OQ292_05580 [UZR95289.1]
  OQ292_14100 [UZR92989.1]
  OQ292_14050 [UZR92979.1]
GT1
  OQ292_17510 [UZR93649.1]
GT2
  OQ292_00830 [UZR94360.1]
  OQ292_40070 [UZS00109.1]
  OQ292_38395 [UZR99867.1]
  OQ292_06645 [UZR95489.1]
  OQ292_01060 [UZR94406.1]
  OQ292_28790 [UZR98023.1]
  OQ292_40075 [UZS00110.1]
  OQ292_06505 [UZR95463.1]
  OQ292_40160 [UZS00173.1]
  OQ292_35335 [UZR99257.1]
  OQ292_02010 [UZR94593.1]
  OQ292_33785 [UZR98972.1]
  OQ292_28740 [UZR98014.1]
  OQ292_16290 [UZR93415.1]
  OQ292_14530 [UZR93074.1]
  OQ292_15210 [UZR93207.1]
  OQ292_14620 [UZR93092.1]
  OQ292_11770 [UZR92539.1]
  OQ292_15180 [UZR93201.1]
  OQ292_18015 [UZR93746.1]
  OQ292_00155 [UZR94233.1]
  OQ292_15200 [UZR93205.1]
  OQ292_11755 [UZR92536.1]
  OQ292_20170 [UZR94159.1]
  OQ292_16315 [UZR93420.1]
  OQ292_10825 [UZR92354.1]
  OQ292_11750 [UZR92535.1]
  OQ292_11740 [UZR92533.1]
  OQ292_00200 [UZR94241.1]
GT3
  OQ292_13335 [UZR92838.1]
GT4
  OQ292_40200 [UZS00181.1]
  OQ292_40065 [UZS00108.1]
  OQ292_39385 [UZR99956.1]
  OQ292_08195 [UZR95792.1]
  OQ292_06675 [UZR95495.1]
  OQ292_08490 [UZR95850.1]
  OQ292_28810 [UZR98027.1]
  OQ292_39380 [UZR99955.1]
  OQ292_01605 [UZR94514.1]
  OQ292_40245 [UZS00190.1]
  OQ292_07910 [UZR95735.1]
  OQ292_01515 [UZR94496.1]
  OQ292_28805 [UZR98026.1]
  OQ292_40225 [UZS00186.1]
  OQ292_00810 [UZR94356.1]
  OQ292_06665 [UZR95493.1]
  OQ292_00820 [UZR94358.1]
  OQ292_11780 [UZR92541.1]
  OQ292_10830 [UZR92355.1]
  OQ292_11595 (BshA) [UZR92504.1]
  OQ292_20000 [UZR94129.1]
  OQ292_18200 [UZR93783.1]
  OQ292_18830 [UZR93904.1]
  OQ292_11165 [UZR92420.1]
  OQ292_12205 [UZR92619.1]
  OQ292_11775 [UZR92540.1]
  OQ292_11785 [UZR92542.1]
  OQ292_00160 [UZR94234.1]
  OQ292_15185 [UZR93202.1]
GT5
  OQ292_18725 (fragment) [UZR93885.1]
GT9
  OQ292_08200 [UZR95793.1]
  OQ292_07835 [UZR95720.1]
GT11
  OQ292_11735 [UZR92532.1]
GT19
  OQ292_19360 (LpxB) [UZR94006.1]
GT20
  OQ292_10745 [UZR92339.1]
GT26
  OQ292_12820 [UZR92741.1]
GT28
  OQ292_15510 (MurG) [UZR93263.1]
GT30
  OQ292_07120 [UZR95583.1]
GT35
  OQ292_18630 (GlgP) [UZR93867.1]
  OQ292_11250 (GlgP) [UZR92437.1]
GT51
  OQ292_04385 [UZR95052.1]
  OQ292_35370 [UZR99264.1]
  OQ292_06480 (PbpC) [UZR95458.1]
GT55
  OQ292_03145 (MpgS) [UZR94809.1]
GT119
  OQ292_12905 (RodA) [UZR92758.1]
  OQ292_15505 [UZR93262.1]
GT121
  OQ292_00815 [UZR94357.1]
GTnc
  OQ292_28775 [UZR98020.1]
  OQ292_40290 [UZS00151.1]
  OQ292_08130 [UZR95779.1]
  OQ292_04445 [UZR95064.1]
  OQ292_12810 [UZR92739.1]
PL1
  OQ292_27875 [UZR97829.1]
PL6
  OQ292_34395 [UZR98942.1]
PL11
  OQ292_33085 [UZR98895.1]
PL11+CBM35+CBM35
  OQ292_38260 [UZR99835.1]
PL17
  OQ292_34430 [UZR98949.1]
PL22
  OQ292_23555 [UZR97079.1]
PL33
  OQ292_07560 [UZR95665.1]
PL35
  OQ292_28510 [UZR97969.1]
PLnc
  OQ292_40230 [UZS00187.1]
CE2
  OQ292_04025 [UZR94981.1]
CE4
  OQ292_13325 [UZR92836.1]
CE6
  OQ292_34625 [UZR99144.1]
CE7
  OQ292_25275 [UZR97214.1]
  OQ292_25395 [UZR97238.1]
CE8
  OQ292_27665 (fragment) [UZR97789.1]
  OQ292_16095 [UZR93376.1]
CE11
  OQ292_00980 [UZR94390.1]
CE12
  OQ292_33110 [UZR98833.1]
  OQ292_16595 [UZR93474.1]
CE14
  OQ292_00530 (Bshb1) [UZR94301.1]
CE15
  OQ292_25400 [UZR97239.1]
CE19
  OQ292_09745 [UZR96088.1]
CE20
  OQ292_03460 [UZR94870.1]
  OQ292_21690 (fragment) [UZR96280.1]
  OQ292_21680 (fragment) [UZR96278.1]
  OQ292_26265 [UZR97533.1]
  OQ292_25855 [UZR97330.1]
  OQ292_14185 [UZR93006.1]
  OQ292_29285 [UZR97911.1]
  OQ292_33100 [UZR98832.1]
CBM9
  OQ292_27595 [UZR97775.1]
CBM20+CBM20+GH77
  OQ292_20080 [UZR94144.1]
CBM32
  OQ292_05600 [UZR95293.1]
CBM48+GH13
  OQ292_05960 (GlgX) [UZR95363.1]
CBM50
  OQ292_08840 [UZR96215.1]
  OQ292_19955 [UZR94120.1]
CBM50+CBM50
  OQ292_09530 [UZR96048.1]
  OQ292_09670 [UZR96073.1]
  OQ292_07800 [UZR95713.1]
  OQ292_10355 [UZR92266.1]
CBM50+CBM50+CBM50
  OQ292_03885 [UZR94953.1]
CBM50+CBM50+CBM50+CBM50+CBM50+CBM50
  OQ292_11955 [UZR92575.1]
  OQ292_10655 [UZR92321.1]
CBM57+CBM57
  OQ292_15225 [UZR93210.1]
CBM67+GH78
  OQ292_28250 [UZR97700.1]
  OQ292_25105 [UZR97181.1]
CBM96
  OQ292_22430 [UZR96417.1]
CBM98+CBM48+GH13
  OQ292_07410 [UZR95635.1]
CBM108
  OQ292_28610 [UZR97989.1]
CBMnc
  OQ292_23320 [UZR97032.1]
CBMnc+GH78
  OQ292_25595 [UZR97278.1]
  OQ292_24395 [UZR96840.1]
  OQ292_16605 [UZR93476.1]